Organism: Vanilla planifolia
Source: MapMan bin assignment (PLAZA 5.0)

Genes assigned to this bin (1):
- HPP92_017867

MapMan bin: Protein modification > glycosylation > N-linked glycosylation > dolichol-phosphate-linked oligosaccharide precursor assembly > alpha-1,3/1,6-mannosyltransferase (ALG2)
Identifier: 18.1.1.4.4
Parent bin: Protein modification > glycosylation > N-linked glycosylation > dolichol-phosphate-linked oligosaccharide precursor assembly
